# Cell cycle organisation > DNA replication > elongation > DNA-tracking platform

Organism: Chara braunii
Source: MapMan bin assignment (PLAZA 5.0)

Cell cycle organisation > DNA replication > elongation > DNA-tracking platform > PCNA sliding clamp loader complex (6):
CBR_g10932, CBR_g49986, CBR_g36402, CBR_g29296, CBR_g61476, CBR_g31434

Identifier: 13.2.3.4
Parent bin: Cell cycle organisation > DNA replication > elongation
Child terms with annotated genes: Cell cycle organisation > DNA replication > elongation > DNA-tracking platform > PCNA sliding clamp loader complex (6)
